Glutathione metabolism in Candidatus Macondimonas diazotrophica

Class: Sulfur metabolism. Proteins placed by automatic annotation (unreviewed entries).

Member: glutathione gamma-glutamate hydrolase (EC 3.4.19.13); gamma-glutamyltransferase (EC 2.3.2.2). Genes: ggt (E4680_07615, A0A4Z0FAB0)
  an S-substituted glutathione + H2O = an S-substituted L-cysteinylglycine + L-glutamate [RHEA:59468]
  glutathione + H2O = L-cysteinylglycine + L-glutamate [RHEA:28807]
  an N-terminal (5-L-glutamyl)-[peptide] + an alpha-amino acid = 5-L-glutamyl amino acid + an N-terminal L-alpha-aminoacyl-[peptide] [RHEA:23904]
